One subsystem of Gut microbiome atlas model msp_0622, a genome-scale metabolic model of unclassified Christensenellaceae-Catabacteriaceae (metagenomic species pangenome msp_0622): 7 reactions.
The model file names no subsystems; reactions are grouped by the subsystem or pathway that their identifiers have in BiGG, VMH, KEGG or MetaCyc, so a group may be only a fragment of its pathway.

1. 4-Hydroxy-2-oxoglutarate glyoxylate-lyase, EC 4.1.3.16, 4.1.1.3, 4.1.2.14
   4-Hydroxy-2-oxoglutarate => Pyruvate + Glyoxalate  (cytosol)

2. Glycolate:NADP+ oxidoreductase, EC 1.1.1.79, 1.1.1.26
   NADPH + Glyoxalate + H+ => NADP + Glycolate  (cytosol)

3. (S)-2-Hydroxy-acid:oxygen 2-oxidoreductase, EC 1.1.3.15
   O2 + Glycolate => H2O2 + Glyoxalate  (cytosol)

4. Glycolate:NAD+ oxidoreductase, EC 1.1.1.26, 1.1.1.29
   NADH + Glyoxalate + H+ => NAD + Glycolate  (cytosol)

5. Formate:NAD+ oxidoreductase, EC 1.2.1.2
   NAD + Formate => NADH + CO2  (cytosol)

6. glycolaldehyde:NAD+ oxidoreductase, EC 1.2.1.21
   H2O + NAD + Glycolaldehyde => NADH + 2 H+ + Glycolate  (cytosol)

7. 2-Phosphoglycolate phosphohydrolase, EC 3.1.3.18
   H2O + 2-Phosphoglycolate => Phosphate + H+ + Glycolate  (cytosol)

Subsystem: Glyoxylate and dicarboxylate metabolism